Ribosome 30S subunit in Gilvimarinus DA14

Genome GCF_024204685.1 (Gammaproteobacteria); 21 of 21 orthologous groups present.

- RpsA, Ribosomal protein S1 (COG0539): NHM04_RS02840 (WP_254266675.1, 559 aa)
- RpsB, Ribosomal protein S2 (COG0052): NHM04_RS01500 (WP_254265291.1, 247 aa)
- RpsC, Ribosomal protein S3 (COG0092): NHM04_RS13585 (WP_254264311.1, 226 aa)
- RpsD, Ribosomal protein S4 or related protein (COG0522): NHM04_RS13675 (WP_254264320.1, 206 aa)
- RpsE, Ribosomal protein S5 (COG0098): NHM04_RS13640 (WP_026287037.1, 169 aa)
- RpsF, Ribosomal protein S6 (COG0360): NHM04_RS08385 (WP_254266527.1, 148 aa)
- RpsG, Ribosomal protein S7 (COG0049): NHM04_RS13270 (WP_254264253.1, 156 aa)
- RpsH, Ribosomal protein S8 (COG0096): NHM04_RS13625 (WP_254264314.1, 130 aa)
- RpsI, Ribosomal protein S9 (COG0103): NHM04_RS06935 (WP_254266261.1, 130 aa)
- RpsJ, Ribosomal protein S10 (COG0051): NHM04_RS13550 (WP_020210111.1, 103 aa)
- RpsK, Ribosomal protein S11 (COG0100): NHM04_RS13670 (WP_020210087.1, 131 aa)
- RpsL, Ribosomal protein S12 (COG0048): NHM04_RS13265 (WP_020211072.1, 123 aa)
- RpsM, Ribosomal protein S13 (COG0099): NHM04_RS13665 (WP_254264319.1, 118 aa)
- RpsN, Ribosomal protein S14 (COG0199): NHM04_RS13620 (WP_020210097.1, 101 aa)
- RpsO, Ribosomal protein S15P/S13E (COG0184): NHM04_RS12950 (WP_254264205.1, 89 aa)
- RpsP, Ribosomal protein S16 (COG0228): NHM04_RS04860 (WP_254265919.1, 79 aa)
- RpsQ, Ribosomal protein S17 (COG0186): NHM04_RS13600 (WP_020210101.1, 88 aa)
- RpsR, Ribosomal protein S18 (COG0238): NHM04_RS08380 (WP_254266526.1, 75 aa)
- RpsS, Ribosomal protein S19 (COG0185): NHM04_RS13575 (WP_253969128.1, 92 aa)
- RpsT, Ribosomal protein S20 (COG0268): NHM04_RS16235 (WP_254264801.1, 88 aa)
- RpsU, Ribosomal protein S21 (COG0828): NHM04_RS15115 (WP_254264586.1, 71 aa)
